L-cysteine biosynthesis in Deefgea piscis

Class: Amino-acid biosynthesis. Proteins placed by automatic annotation (unreviewed entries).

Sub-pathway: L-cysteine from L-serine
Step 2 of 2: cysteine synthase (EC 2.5.1.47). Genes: cysK (HQN60_08460, A0A6M8SVM9), cysM (HQN60_13195, A0A6M8SYA3)
  O-acetyl-L-serine + hydrogen sulfide = L-cysteine + acetate [RHEA:14829]
